MapMan bin: Phytohormone action > signalling peptides
Species: Eucalyptus grandis
Database: MapMan bin assignment (PLAZA 5.0)
Identifier: 11.10
Parent bin: Phytohormone action
Child terms with annotated genes: Phytohormone action > signalling peptides > NCRP (non-cysteine-rich-peptide) category (102); Phytohormone action > signalling peptides > CRP (cysteine-rich-peptide) category (109)

Phytohormone action > signalling peptides > NCRP (non-cysteine-rich-peptide) category (102):
LOC104435992, LOC104424351, Eucgr.H01292, LOC104434015, Eucgr.H02234, Eucgr.F04319, LOC104439877, Eucgr.L00515, LOC104414057, LOC104432942, Eucgr.H00330, Eucgr.H02231, Eucgr.C02797, Eucgr.E03548, Eucgr.H02240, Eucgr.H02232, Eucgr.B03015, Eucgr.H02243, LOC104437069, LOC104417545, LOC104449000, Eucgr.K01060, LOC104453060, LOC104422570, Eucgr.H02001,
LOC104440594, LOC104449832, Eucgr.H02235, LOC120287114, Eucgr.L02141, LOC104432701, LOC104422296, LOC120289985, LOC104438407, LOC104414034, Eucgr.I00294, LOC104425069, LOC104417828, Eucgr.H01293, Eucgr.J01781, LOC104449212, Eucgr.G02368, Eucgr.H00332, Eucgr.I00950, Eucgr.B02700, LOC104452161, LOC104449577, Eucgr.I00231, Eucgr.H02353, LOC104420845,
Eucgr.L01931, Eucgr.H00070, LOC104449811, Eucgr.I00947, LOC104456559, LOC104418423, LOC104453059, Eucgr.B00694, LOC104438760, Eucgr.H02927, Eucgr.F00161, LOC104426132, LOC104439873, Eucgr.G02364, Eucgr.H02229, Eucgr.H01291, LOC104449213, LOC104453818, Eucgr.L02748, Eucgr.I00951, Eucgr.F02277, LOC104419795, LOC104448471, Eucgr.F00020, Eucgr.B03753,
LOC104418585, LOC104453824, LOC104418853, LOC104453019, Eucgr.H02233, Eucgr.D01882, Eucgr.B02703, Eucgr.H02236, Eucgr.F04318, LOC104445236, LOC104453349, Eucgr.H01517, LOC104449099, LOC104448059, Eucgr.I00948, LOC104449617, LOC104450734, LOC104422295, LOC104438759, Eucgr.F04320, LOC104421193, Eucgr.J01236, LOC104438449, Eucgr.H02325, LOC104447818,
LOC104435406, Eucgr.I00782

Phytohormone action > signalling peptides > CRP (cysteine-rich-peptide) category (109):
- LOC104414269 (protein RALF-like 32)
- LOC104448839 (snakin-2)
- Eucgr.J01484
- Eucgr.I00734
- LOC104421837 (probable receptor-like protein kinase At2g39360)
- LOC104447812 (EPIDERMAL PATTERNING FACTOR-like protein 2)
- LOC104436460 (EPIDERMAL PATTERNING FACTOR-like protein 2)
- LOC120290450 (probable receptor-like protein kinase At5g61350)
- LOC104426747 (rapid alkalinization factor)
- LOC104419292 (gibberellin-regulated protein 14)
- LOC104424325 (LRR receptor-like serine/threonine-protein kinase ERL1)
- LOC104425686 (EPIDERMAL PATTERNING FACTOR-like protein 9)
- LOC104422034 (receptor-like protein kinase FERONIA)
- LOC104444481 (protein GAST1)
- LOC104435590 (receptor-like protein kinase FERONIA)
- LOC104448138 (snakin-2)
- LOC104423663 (receptor-like protein kinase FERONIA)
- LOC104435589 (receptor-like protein kinase FERONIA)
- LOC104448208 (stigma-specific STIG1-like protein 1)
- LOC104453332 (peamaclein)
- Eucgr.F02619
- LOC104436354 (LRR receptor-like serine/threonine-protein kinase ERECTA)
- LOC104423674 (receptor-like protein kinase FERONIA)
- Eucgr.E04008
- LOC104432288 (rapid alkalinization factor)
- LOC104447559 (stigma-specific STIG1-like protein 2)
- LOC104433863 (protein GAST1)
- LOC104415769 (EPIDERMAL PATTERNING FACTOR-like protein 1)
- LOC104448128 (snakin-2)
- LOC104449713 (protein RSI-1)
- LOC104448840 (uncharacterized LOC104448840)
- LOC104425582 (probable receptor-like protein kinase At1g30570)
- LOC104448134 (snakin-2)
- Eucgr.I00778
- LOC104423182 (protein TOO MANY MOUTHS)
- LOC104434137 (protein EPIDERMAL PATTERNING FACTOR 1)
- LOC104420352 (probable receptor-like protein kinase At2g23200)
- LOC104418496 (probable receptor-like protein kinase At5g24010)
- LOC104425976 (gibberellin-regulated protein 6)
- LOC104423665 (receptor-like protein kinase FERONIA)
- LOC104433562 (gibberellin-regulated protein 1)
- LOC104418409 (EPIDERMAL PATTERNING FACTOR-like protein 2)
- Eucgr.J01487
- LOC104415597 (rapid alkalinization factor)
- LOC104427628 (gibberellin-regulated protein 12)
- LOC104418471 (peamaclein)
- Eucgr.L03539
- LOC104423643 (receptor-like protein kinase FERONIA)
- Eucgr.I00777
- Eucgr.L02596
- LOC104419660 (snakin-2)
- LOC104448137 (snakin-2)
- LOC104440680 (GPI-anchored protein LLG1)
- LOC104420356 (probable receptor-like protein kinase At5g24010)
- LOC104453337 (peamaclein)
- Eucgr.I00757
- LOC104445689 (stigma-specific STIG1-like protein 1)
- LOC104456793 (rapid alkalinization factor)
- LOC104424884 (protein EPIDERMAL PATTERNING FACTOR 1)
- LOC104422097 (receptor-like protein kinase FERONIA)
- LOC104450154 (receptor-like protein kinase THESEUS 1)
- LOC104422588 (gibberellin-regulated protein 14)
- Eucgr.I00754
- LOC104456004 (protein RALF-like 24)
- LOC104419658 (snakin-2)
- LOC104441003 (protein RALF-like 19)
- LOC104449075 (GPI-anchored protein LLG1)
- LOC104453120 (peamaclein)
- Eucgr.E03266
- Eucgr.K03283
- LOC104451330 (stigma-specific STIG1-like protein 4)
- LOC104426182 (rapid alkalinization factor)
- LOC104452210 (EPIDERMAL PATTERNING FACTOR-like protein 8)
- LOC104448131 (snakin-2)
- LOC104448843 (snakin-2)
- LOC108956977 (snakin-2)
- Eucgr.L02713
- LOC104420354 (probable receptor-like protein kinase At2g23200)
- LOC104448841 (snakin-2)
- LOC104452248 (receptor-like protein kinase ANXUR2)
- Eucgr.F03339
- LOC104432722 (receptor-like protein kinase FERONIA)
- LOC104426656 (rapid alkalinization factor)
- LOC104449524 (gibberellin-regulated protein 9)
- LOC104449059 (GPI-anchored protein LLG1)
- LOC104450773 (gibberellin-regulated protein 2)
- Eucgr.H05092
- Eucgr.I00752
- LOC104447830 (peamaclein)
- LOC104421375 (probable receptor-like protein kinase At4g39110)
- LOC104437034 (EPIDERMAL PATTERNING FACTOR-like protein 8)
- LOC104448132 (uncharacterized LOC104448132)
- LOC104448135 (snakin-2)
- LOC104448461 (protein GRIM REAPER)
- LOC104414279 (protein RALF-like 24)
- LOC104415152 (stigma-specific STIG1-like protein 4)
- LOC104423675 (receptor-like protein kinase FERONIA)
- Eucgr.J01489
- LOC104418680 (peamaclein)
- Eucgr.F01649
- LOC104448127 (snakin-2)
- LOC104422033 (receptor-like protein kinase FERONIA)
- Eucgr.F01656
- LOC104420357 (probable receptor-like protein kinase At2g23200)
- LOC104417337 (EPIDERMAL PATTERNING FACTOR-like protein 5)
- LOC104441614 (receptor like protein 29)
- LOC104418495 (probable receptor-like protein kinase At2g23200)
- LOC104415423 (receptor-like protein kinase ANXUR1)
- LOC104449282 (peamaclein)
